Acetyl-CoA biosynthesis in Salisediminibacterium beveridgei

Class: Metabolic intermediate biosynthesis. Proteins placed by automatic annotation (unreviewed entries).

Sub-pathway: acetyl-CoA from acetate
Step 1 of 2: acetate kinase (EC 2.7.2.1). Genes: ackA (BBEV_0869, A0A1D7QTA8)
  acetate + ATP = acetyl phosphate + ADP [RHEA:11352]
